O-Antigen repeat unit biosynthesis - Streptomyces griseochromogenes
KEGG pathway sgs00542
Organism: Streptomyces griseochromogenes (Prokaryotes > Bacteria > Actinomycetota > Streptomyces)
Derived from the reference map by orthology, which does not show that the pathway is active here.
Class: Metabolism > Glycan biosynthesis and metabolism

O-antigen is a repetitive glycan polymer synthesized as the most variable part in the lipopolysaccharide (LPS) biosynthesis (map00541). Structural diversity of O-antigen repeat units results from genetic diversity as summarized here for completely sequenced Escherichia coli genomes, many of which are for pathogenic strains.

Genes
AVL59_01735: undecaprenyl-phosphate alpha-N-acetylglucosaminyl 1-phosphate transferase [K02851; EC 2.7.8.33, 2.7.8.35]
AVL59_07465: undecaprenyl-phosphate alpha-N-acetylglucosaminyl 1-phosphate transferase [K02851; EC 2.7.8.33, 2.7.8.35]
